Organism: Roseicyclus elongatus DSM 19469. Proteins placed by automatic annotation (unreviewed entries).

Sub-pathway: UMP from uracil
Step 1 of 1: uracil phosphoribosyltransferase (EC 2.4.2.9). Genes: upp (roselon_03632, W8SA31)
  UMP + diphosphate = 5-phospho-alpha-D-ribose 1-diphosphate + uracil [RHEA:13017]

Pathway: UMP biosynthesis via salvage pathway (pyrimidine metabolism) in Roseicyclus elongatus DSM 19469.
